Organism: Geoalkalibacter subterraneus. Proteins placed by automatic annotation (unreviewed entries).

Sub-pathway: alpha-ribazole from 5,6-dimethylbenzimidazole
Step 1 of 2: nicotinate-nucleotide--dimethylbenzimidazole phosphoribosyltransferase (EC 2.4.2.21). Genes: cobT (GSUB_01460, A0A0B5FBG3)
  5,6-dimethylbenzimidazole + nicotinate beta-D-ribonucleotide = alpha-ribazole 5'-phosphate + nicotinate + H(+) [RHEA:11196]

Pathway: alpha-ribazole biosynthesis (nucleoside biosynthesis) in Geoalkalibacter subterraneus.
